Cell division > meiotic recombination > meiotic crossover > class II interference-insensitive crossover pathway > MUS81-independent pathway > endonuclease (FAN1)
Solanum lycopersicum, MapMan bin assignment (MapMan store resource 539)

Identifier: 13.3.5.2.2.1
Parent bin: Cell division > meiotic recombination > meiotic crossover > class II interference-insensitive crossover pathway > MUS81-independent pathway

Genes assigned to this bin (1):
- Solyc09g098370
